# Sulfur metabolism - Kaistella flava (ex Peng et al. 2021)
KEGG pathway kfa00920
Organism: Kaistella flava (ex Peng et al. 2021) (Prokaryotes > Bacteria > Bacteroidota > Kaistella)
Derived from the reference map by orthology, which does not show that the pathway is active here.
Only part of this genome's gene assignments is listed here.
Class: Metabolism > Energy metabolism

## Cysteine biosynthesis, serine => cysteine (module M00021, complete in this genome)
1. L-Serine => O-Acetyl-L-serine. L-Serine + Acetyl-CoA <=> O-Acetyl-L-serine + CoA (R00586, EC 2.3.1.30). Catalysed by serine O-acetyltransferase: Q73A0000_11280, Q73A0000_15445.
2. O-Acetyl-L-serine + Hydrogen sulfide => L-Cysteine. O-Acetyl-L-serine + Hydrogen sulfide <=> L-Cysteine + Acetate (R00897, EC 2.5.1.47). Catalysed by cysteine synthase: cysK (Q73A0000_15440).

## Further reactions
- Sulfate <=> Adenylyl sulfate. ATP + Sulfate <=> Diphosphate + Adenylyl sulfate (R00529, EC 2.7.7.4). Catalysed by sulfate adenylyltransferase subunit 1: Q73A0000_06405.
- 3'-Phosphoadenylyl sulfate => Sulfite. Thioredoxin + 3'-Phosphoadenylyl sulfate <=> Thioredoxin disulfide + Sulfite + Adenosine 3',5'-bisphosphate (R02021, EC 1.8.4.8). Catalysed by phosphoadenosine phosphosulfate reductase: Q73A0000_06395.
- 3'-Phosphoadenylyl sulfate => Adenylyl sulfate. 3'-Phosphoadenylyl sulfate + H2O <=> Adenylyl sulfate + Orthophosphate (R00508, EC 3.1.3.7). Catalysed by bifunctional oligoribonuclease and PAP phosphatase NrnA: Q73A0000_15085.
- Thiosulfate => Sulfite. Thiosulfate + Cyanide ion <=> Sulfite + Thiocyanate (R01931, EC 2.8.1.1). Catalysed by thiosulfate/3-mercaptopyruvate sulfurtransferase: Q73A0000_11370.

## Modules complete in this genome
- Cysteine biosynthesis, serine => cysteine (M00021)
